EMBL GEMs Janibacter terrae NBRC 107853: Inorganic Ion Transport and Metabolism
Organism: Janibacter terrae NBRC 107853
35 reactions and 23 genes.
The model file names no subsystems; reactions are grouped by the subsystem or pathway that their identifiers have in BiGG, VMH, KEGG or MetaCyc, so a group may be only a fragment of its pathway.

1. Arsenate reductase, EC 1.20.4.1
   Arsenate + 2 Reduced glutathione → Arsenite + Oxidized glutathione + H2O  (cytosol)
   Genes: WP_068327219.1

2. Calcium / sodium antiporter (1:1)
   Calcium [cytosol] + Sodium [periplasm] ⇌ Sodium [cytosol] + Calcium [periplasm]
   Genes: WP_068324862.1

3. Copper (Cu+2) ABC transporter (periplasm), EC 3.6.3.4
   ATP [cytosol] + Cu2+ [cytosol] + H2O [cytosol] → ADP [cytosol] + H+ [cytosol] + Phosphate [cytosol] + Cu2+ [periplasm]
   Genes: WP_068327912.1

4. Glycosyl transferase
   Enterochelin + UDPglucose → H+ + UDP + Enterobactin monoglycosylated  (cytosol)

5. Glycosyl transferase
   UDPglucose + Enterobactin monoglycosylated → H+ + UDP + Salmochelin-S4  (cytosol)

6. Enterochelin transport (secretion periplasm)
   Enterochelin [periplasm] + H+ [periplasm] → H+ [cytosol] + Enterochelin [extracellular space]
   Genes: WP_082807649.1

7. Mercury (Hg+2) ABC transporter (periplasm)
   ATP [cytosol] + H2O [cytosol] + Hg2+ [cytosol] → ADP [cytosol] + H+ [cytosol] + Phosphate [cytosol] + Hg2+ [periplasm]
   Genes: WP_068327912.1

8. Mercury (Hg+2) transport out via proton antiport (periplasm)
   Hg2+ [cytosol] + H+ [periplasm] → H+ [cytosol] + Hg2+ [periplasm]
   Genes: WP_082807459.1

9. Magnesium (Mg+2) ABC transporter (ubtake, periplasm), EC 3.6.3.2
   ATP [cytosol] + H2O [cytosol] + Magnesium [periplasm] → ADP [cytosol] + H+ [cytosol] + Magnesium [cytosol] + Phosphate [cytosol]
   Genes: WP_068327266.1 or WP_082807514.1

10. Sodium proton antiporter (H:NA is 2) (periplasm)
   Sodium [cytosol] + 2 H+ [periplasm] → 2 H+ [cytosol] + Sodium [periplasm]
   Genes: WP_068324353.1

11. Sodium transport out via proton antiport (cytoplasm to periplasm)
   Sodium [cytosol] + H+ [periplasm] → H+ [cytosol] + Sodium [periplasm]
   Genes: WP_068329107.1 or WP_082807508.1 or WP_082807664.1

12. Ammonia reversible transport (periplasm)
   Ammonium [periplasm] ⇌ Ammonium [cytosol]
   Genes: none (spontaneous)

13. O2 transport via diffusion (periplasm)
   O2 [periplasm] ⇌ O2 [cytosol]
   Genes: none (spontaneous)

14. Phosphate reversible transport via symport (periplasm)
   H+ [periplasm] + Phosphate [periplasm] ⇌ H+ [cytosol] + Phosphate [cytosol]
   Genes: WP_068329173.1

15. Salmochelin S4 transport secretion periplasm
   H+ [periplasm] + Salmochelin-S4 [periplasm] → H+ [cytosol] + Salmochelin-S4 [extracellular space]

16. Cadmium (Cd+2) ABC transporter (periplasm), EC 3.6.3.46
   ATP [cytosol] + Cadmium [cytosol] + H2O [cytosol] → ADP [cytosol] + H+ [cytosol] + Phosphate [cytosol] + Cadmium [periplasm]
   Genes: WP_068327912.1

17. Cadmium (+2) transport in via permease (no H+)
   Cadmium [periplasm] → Cadmium [cytosol]

18. Cadmium (Cd+2) transport out via proton antiport (periplasm)
   Cadmium [cytosol] + H+ [periplasm] → H+ [cytosol] + Cadmium [periplasm]
   Genes: WP_068330083.1 or WP_082807459.1 or WP_082807638.1

19. Cobalt (Co+2) ABC transporter (periplasm)
   ATP [cytosol] + Co2+ [cytosol] + H2O [cytosol] → ADP [cytosol] + H+ [cytosol] + Phosphate [cytosol] + Co2+ [periplasm]
   Genes: WP_068327912.1

20. Cobalt transport in via permease (no H+)
   Co2+ [periplasm] → Co2+ [cytosol]

21. Cobalt (Co+2) transport out via proton antiport (periplasm)
   Co2+ [cytosol] + H+ [periplasm] → H+ [cytosol] + Co2+ [periplasm]
   Genes: WP_068330083.1 or WP_082807459.1 or WP_082807638.1

22. Iron (II) transport via ABC system (periplasm)
   ATP [cytosol] + H2O [cytosol] + Fe2+ [periplasm] → ADP [cytosol] + Fe2+ [cytosol] + H+ [cytosol] + Phosphate [cytosol]
   Genes: WP_068323058.1

23. Iron (Fe+2) transport out via proton antiport (periplasm)
   Fe2+ [cytosol] + H+ [periplasm] → H+ [cytosol] + Fe2+ [periplasm]
   Genes: WP_082807459.1

24. Iron (II) transport in via proton symport (periplasm)
   Fe2+ [periplasm] + H+ [periplasm] → Fe2+ [cytosol] + H+ [cytosol]
   Genes: WP_068325460.1

25. Ferroxidase, EC 1.16.3.1
   4 Fe2+ + 4 H+ + O2 → 4 Fe3+ + 2 H2O  (periplasm)

26. Potassium transport in via proton symport (periplasm)
   H+ [periplasm] + Potassium [periplasm] → H+ [cytosol] + Potassium [cytosol]
   Genes: WP_068324651.1 or (WP_068327011.1 and WP_068328541.1 and WP_068329380.1)

27. Potassium transport out via proton antiport (periplasm)
   Potassium [cytosol] + H+ [periplasm] → H+ [cytosol] + Potassium [periplasm]
   Genes: WP_082807508.1

28. Manganese (Mn+2) transport out via proton antiport (periplasm)
   Mn2+ [cytosol] + H+ [periplasm] → H+ [cytosol] + Mn2+ [periplasm]
   Genes: WP_068330083.1 or WP_082807459.1 or WP_082807638.1

29. Manganese Mn2 transport via ABC system periplasm, EC 3.6.3.35
   ATP [cytosol] + H2O [cytosol] + Mn2+ [periplasm] → ADP [cytosol] + H+ [cytosol] + Mn2+ [cytosol] + Phosphate [cytosol]
   Genes: WP_068322575.1 and WP_068323108.1 and WP_068323111.1

30. Nickle (Ni+2) ABC transporter (periplasm), EC 3.6.3.24
   ATP [cytosol] + H2O [cytosol] + Nickel [cytosol] → ADP [cytosol] + H+ [cytosol] + Phosphate [cytosol] + Nickel [periplasm]
   Genes: WP_068327912.1

31. Nickel (+2) transport in via permease (no H+)
   Nickel [periplasm] → Nickel [cytosol]

32. Nickle (Ni+2) transport out via proton antiport (periplasm)
   Nickel [cytosol] + H+ [periplasm] → H+ [cytosol] + Nickel [periplasm]
   Genes: WP_068330083.1 or WP_082807459.1 or WP_082807638.1

33. Zinc (Zn+2) ABC transporter, efflux (periplasm), EC 3.6.3.5
   ATP [cytosol] + H2O [cytosol] + Zinc [cytosol] → ADP [cytosol] + H+ [cytosol] + Phosphate [cytosol] + Zinc [periplasm]
   Genes: WP_068327912.1

34. Zinc (Zn+2) transport via ABC system (periplasm), EC 3.6.3.5
   ATP [cytosol] + H2O [cytosol] + Zinc [periplasm] → ADP [cytosol] + H+ [cytosol] + Phosphate [cytosol] + Zinc [cytosol]
   Genes: WP_068322575.1 and WP_068323108.1 and WP_068323111.1

35. Zinc (Zn+2) transport out via proton antiport (periplasm)
   Zinc [cytosol] + H+ [periplasm] → H+ [cytosol] + Zinc [periplasm]
   Genes: WP_068330083.1 or WP_082807459.1 or WP_082807638.1

Genes: WP_068327219.1, WP_068324862.1, WP_068327912.1, WP_068330083.1, WP_082807459.1, WP_082807638.1, WP_068323058.1, WP_068325460.1, WP_082807649.1, WP_068324651.1, WP_068327011.1, WP_068328541.1, WP_068329380.1, WP_082807508.1, WP_068327266.1, WP_082807514.1, WP_068322575.1, WP_068323108.1, WP_068323111.1, WP_068324353.1, WP_068329107.1, WP_082807664.1, WP_068329173.1